Vesicle trafficking > post-Golgi trafficking > vesicle tethering > GARP/EARP complexes > component VPS51/UNH
Eragrostis curvula, MapMan bin assignment (PLAZA 5.0)

Identifier: 22.3.4.8.1
Parent bin: Vesicle trafficking > post-Golgi trafficking > vesicle tethering > GARP/EARP complexes

Genes assigned to this bin (2):
- EJB05_04626
- EJB05_04627
